Organism: Anaerotruncus colihominis DSM 17241. Proteins placed by automatic annotation (unreviewed entries).

Member: UDP-glucose--hexose-1-phosphate uridylyltransferase (EC 2.7.7.12). Genes: galT (ANACOL_01277, B0P931)
  alpha-D-galactose 1-phosphate + UDP-alpha-D-glucose = alpha-D-glucose 1-phosphate + UDP-alpha-D-galactose [RHEA:13989]
Member: UDP-glucose 4-epimerase (EC 5.1.3.2). Genes: galE (ANACOL_00572, B0P744)
  UDP-alpha-D-glucose = UDP-alpha-D-galactose [RHEA:22168]

Pathway: galactose metabolism (carbohydrate metabolism) in Anaerotruncus colihominis DSM 17241.
